Lipid A biosynthesis in Pasteurella multocida sub multocida Pm70

Genome GCF_000006825.1 (Gammaproteobacteria); 9 of 9 orthologous groups present.

- LpxA, Acyl-[acyl carrier protein]--UDP-N-acetylglucosamine O-acyltransferase (COG1043; EC 2.3.1.129): PM_RS10360 (WP_005719528.1, 262 aa)
  a (3R)-hydroxyacyl-[ACP] + UDP-N-acetyl-alpha-D-glucosamine = a UDP-3-O-[(3R)-3-hydroxyacyl]-N-acetyl-alpha-D-glucosamine + holo-[ACP]
- LpxC, UDP-3-O-acyl-N-acetylglucosamine deacetylase (COG0774; EC 3.5.1.108): PM_RS00755 (WP_005723052.1, 305 aa)
  a UDP-3-O-[(3R)-3-hydroxyacyl]-N-acetyl-alpha-D-glucosamine + H2O = a UDP-3-O-[(3R)-3-hydroxyacyl]-alpha-D-glucosamine + acetate
- LpxD, UDP-3-O-[3-hydroxymyristoyl] glucosamine N-acyltransferase (COG1044; EC 2.3.1.191): PM_RS10350 (WP_005725095.1, 342 aa)
  a UDP-3-O-[(3R)-3-hydroxyacyl]-alpha-D-glucosamine + a (3R)-hydroxyacyl-[ACP] = a UDP-2-N,3-O-bis[(3R)-3-hydroxyacyl]-alpha-D-glucosamine + holo-[ACP] + H(+)
- LpxB, Lipid A disaccharide synthetase (COG0763; EC 2.4.1.182): PM_RS10365 (WP_010907440.1, 392 aa)
  a lipid X + a UDP-2-N,3-O-bis[(3R)-3-hydroxyacyl]-alpha-D-glucosamine = a lipid A disaccharide + UDP + H(+)
- LpxK, Tetraacyldisaccharide-1-P 4'-kinase (Lipid A 4'-kinase) (COG1663; EC 2.7.1.130): PM_RS04430 (WP_005722669.1, 325 aa)
  a lipid A disaccharide + ATP = a lipid IVA + ADP + H(+)
- KdsA, 3-deoxy-D-manno-octulosonic acid (KDO) 8-phosphate synthase (COG2877; EC 2.5.1.55): PM_RS02895 (WP_005722043.1, 284 aa)
  D-arabinose 5-phosphate + phosphoenolpyruvate + H2O = 3-deoxy-alpha-D-manno-2-octulosonate-8-phosphate + phosphate
- KdsB, CMP-2-keto-3-deoxyoctulosonic acid synthetase (COG1212; EC 2.7.7.38): PM_RS04420 (WP_010906890.1, 258 aa)
  3-deoxy-alpha-D-manno-oct-2-ulosonate + CTP = CMP-3-deoxy-beta-D-manno-octulosonate + diphosphate
- KdtA, 3-deoxy-D-manno-octulosonic-acid transferase (COG1519; EC 2.4.99.12;EC 2.4.99.13): PM_RS06770 (WP_010907119.1, 427 aa)
  a lipid IVA + CMP-3-deoxy-beta-D-manno-octulosonate = an alpha-Kdo-(2->6)-lipid IVA + CMP + H(+); an alpha-Kdo-(2->6)-lipid IVA + CMP-3-deoxy-beta-D-manno-octulosonate = an alpha-Kdo-(2->4)-alpha-Kdo-(2->6)-lipid IVA + CMP + H(+)
- LpxP, Palmitoleoyl-ACP: Kdo2-lipid-IV acyltransferase (COG1560; EC 2.3.1.242): PM_RS01870 (WP_010906607.1, 318 aa), PM_RS04560 (WP_005751651.1, 313 aa)
  (9Z)-hexadecenoyl-[ACP] + alpha-Kdo-(2->4)-alpha-Kdo-(2->6)-lipid IVA (E. coli) = (9Z)-hexadecenoyl-(Kdo)2-lipid IVA (E. coli) + holo-[ACP]
